Adoxophyes orana granulovirus Miyazaki
======================================

Carbohydrate-active enzymes of this genome, by CAZy family (locus or protein name [GenBank protein]).
Taxonomy ID: 170617
Lineage: Viruses; Viruses incertae sedis; Naldaviricetes; Lefavirales; Baculoviridae; Betabaculovirus; Betabaculovirus adoranae
GlycosylTransferases (GT) in 2 proteins; Polysaccharide Lyases (PL) in 1 proteins; Carbohydrate-Binding Modules (CBM) in 1 proteins

GT1
  ecdysteroid UDP-glucosyltransferase [AJA91760.1]
GT8
  P13 [AJA91678.1]
PL23
  ODV-E66 [AJA91668.1]
CBM14
  chitin-binding protein 1 [AJA91648.1]